Organism: Leptospira johnsonii. Proteins placed by automatic annotation (unreviewed entries).

Sub-pathway: L-valine from pyruvate
Step 1 of 4: acetolactate synthase (EC 2.2.1.6). Genes: ilvH (LPTSP1_08780, A0A2P2CZR8), LPTSP1_08790 (A0A2P2D074), ilvB (LPTSP1_19910, A0A2P2D2X0)
  2 pyruvate + H(+) = (2S)-2-acetolactate + CO2 [RHEA:25249]
Step 2 of 4: ketol-acid reductoisomerase (NADP(+)) (EC 1.1.1.86); ketol-acid reductoisomerase [NAD(P)(+)] (EC 1.1.1.383). Genes: ilvC (LPTSP1_26120, A0A2P2D4N7)
  (2R)-2,3-dihydroxy-3-methylbutanoate + NADP(+) = (2S)-2-acetolactate + NADPH + H(+) [RHEA:22068]
  (2R,3R)-2,3-dihydroxy-3-methylpentanoate + NADP(+) = (S)-2-ethyl-2-hydroxy-3-oxobutanoate + NADPH + H(+) [RHEA:13493]
Step 3 of 4: dihydroxy-acid dehydratase (EC 4.2.1.9). Genes: ilvD (LPTSP1_31210, A0A2P2D659)
  (2R)-2,3-dihydroxy-3-methylbutanoate = 3-methyl-2-oxobutanoate + H2O [RHEA:24809]
  (2R,3R)-2,3-dihydroxy-3-methylpentanoate = (S)-3-methyl-2-oxopentanoate + H2O [RHEA:27694]
Step 4 of 4: branched-chain-amino-acid transaminase (EC 2.6.1.42). Genes: ilvE (LPTSP1_27040, A0A2P2D4Y3)
  L-valine + 2-oxoglutarate = 3-methyl-2-oxobutanoate + L-glutamate [RHEA:24813]
  L-leucine + 2-oxoglutarate = 4-methyl-2-oxopentanoate + L-glutamate [RHEA:18321]
  L-isoleucine + 2-oxoglutarate = (S)-3-methyl-2-oxopentanoate + L-glutamate [RHEA:24801]

Pathway: L-valine biosynthesis (amino-acid biosynthesis) in Leptospira johnsonii.
